Biotin biosynthesis in Sphingomonas hengshuiensis

Class: Cofactor biosynthesis. Proteins placed by automatic annotation (unreviewed entries).

Sub-pathway: 7,8-diaminononanoate from 8-amino-7-oxononanoate (SAM route)
Step 1 of 1: adenosylmethionine--8-amino-7-oxononanoate transaminase (EC 2.6.1.62). Genes: bioA (TS85_09425, A0A7U4J840)
  (8S)-8-amino-7-oxononanoate + S-adenosyl-L-methionine = S-adenosyl-4-methylsulfanyl-2-oxobutanoate + (7R,8S)-7,8-diammoniononanoate [RHEA:16861]

Sub-pathway: biotin from 7,8-diaminononanoate
Step 1 of 2: dethiobiotin synthase (EC 6.3.3.3). Genes: bioD (TS85_09430, A0A7U4LF12)
  (7R,8S)-7,8-diammoniononanoate + CO2 + ATP = (4R,5S)-dethiobiotin + ADP + phosphate + 3 H(+) [RHEA:15805]
  (7R,8S)-8-amino-7-(carboxyamino)nonanoate + ATP = (4R,5S)-dethiobiotin + ADP + phosphate + H(+) [RHEA:63684]
Step 2 of 2: biotin synthase (EC 2.8.1.6). Genes: bioB (TS85_08510, A0A7U4J7R5)
  (4R,5S)-dethiobiotin + (sulfur carrier)-SH + 2 reduced [2Fe-2S]-[ferredoxin] + 2 S-adenosyl-L-methionine = (sulfur carrier)-H + biotin + 2 5'-deoxyadenosine + 2 L-methionine + 2 oxidized [2Fe-2S]-[ferredoxin] [RHEA:22060]
